Organism: Streptococcus peroris ATCC 700780. Proteins placed by automatic annotation (unreviewed entries).

Member: UTP--glucose-1-phosphate uridylyltransferase (EC 2.7.7.9). Genes: galU (HMPREF9180_1433, E8KD78)
  alpha-D-glucose 1-phosphate + UTP + H(+) = UDP-alpha-D-glucose + diphosphate [RHEA:19889]

Pathway: nucleotide-sugar metabolism (carbohydrate metabolism) in Streptococcus peroris ATCC 700780.
